A KEGG organism pathway
Organism: Vreelandella olivaria (Prokaryotes > Bacteria > other Gammaproteobacteria > Vreelandella)
The steps and any description are KEGG's general ones. This genome's genes are matched to them by orthology.

Reactions:
- UDP-N-acetyl-alpha-D-glucosamine => UDP-N-acetyl-3-(1-carboxyvinyl)-D-glucosamine. Phosphoenolpyruvate + UDP-N-acetyl-alpha-D-glucosamine <=> UDP-N-acetyl-3-(1-carboxyvinyl)-D-glucosamine + Orthophosphate (R00660, EC 2.5.1.7). Catalysed by UDP-N-acetylglucosamine 1-carboxyvinyltransferase: murA (HORIV_26210).
- UDP-N-acetyl-3-(1-carboxyvinyl)-D-glucosamine => UDP-N-acetylmuramate. UDP-N-acetylmuramate + NAD+ <=> UDP-N-acetyl-3-(1-carboxyvinyl)-D-glucosamine + NADH + H+ (R03191, EC 1.3.1.98). Catalysed by UDP-N-acetylmuramate dehydrogenase: HORIV_27060.
- UDP-N-acetylmuramate => UDP-N-acetylmuramoyl-L-alanine. ATP + UDP-N-acetylmuramate + L-Alanine <=> ADP + Orthophosphate + UDP-N-acetylmuramoyl-L-alanine (R03193, EC 6.3.2.8). Catalysed by UDP-N-acetylmuramate--alanine ligase: murC (HORIV_26660).
- UDP-N-acetylmuramoyl-L-alanine => UDP-N-acetylmuramoyl-L-alanyl-D-glutamate. ATP + UDP-N-acetylmuramoyl-L-alanine + D-Glutamate <=> ADP + Orthophosphate + UDP-N-acetylmuramoyl-L-alanyl-D-glutamate (R02783, EC 6.3.2.9). Catalysed by UDP-N-acetylmuramoylalanine--D-glutamate ligase: HORIV_26620.
- UDP-N-acetylmuramoyl-L-alanyl-gamma-D-glutamyl-L-lysine + D-Alanyl-D-alanine => UDPMurNAc(oyl-L-Ala-D-gamma-Glu-L-Lys-D-Ala-D-Ala). ATP + UDP-N-acetylmuramoyl-L-alanyl-gamma-D-glutamyl-L-lysine + D-Alanyl-D-alanine <=> ADP + Orthophosphate + UDPMurNAc(oyl-L-Ala-D-gamma-Glu-L-Lys-D-Ala-D-Ala) (R04573, EC 6.3.2.10). Catalysed by UDP-N-acetylmuramoyl-tripeptide--D-alanyl-D-alanine ligase: HORIV_26580.
- UDPMurNAc(oyl-L-Ala-D-gamma-Glu-L-Lys-D-Ala-D-Ala) + di-trans,poly-cis-Undecaprenyl phosphate => MurAc(oyl-L-Ala-D-gamma-Glu-L-Lys-D-Ala-D-Ala)-diphospho-undecaprenol. UDPMurNAc(oyl-L-Ala-D-gamma-Glu-L-Lys-D-Ala-D-Ala) + di-trans,poly-cis-Undecaprenyl phosphate <=> UMP + MurAc(oyl-L-Ala-D-gamma-Glu-L-Lys-D-Ala-D-Ala)-diphospho-undecaprenol (R05629, EC 2.7.8.13). Catalysed by phospho-N-acetylmuramoyl-pentapeptide-transferase: mraY (HORIV_26590).
- MurAc(oyl-L-Ala-D-gamma-Glu-L-Lys-D-Ala-D-Ala)-diphospho-undecaprenol => Undecaprenyl-diphospho-N-acetylmuramoyl-(N-acetylglucosamine)-L-alanyl-gamma-D-glutamyl-L-lysyl-D-alanyl-D-alanine. MurAc(oyl-L-Ala-D-gamma-Glu-L-Lys-D-Ala-D-Ala)-diphospho-undecaprenol + UDP-N-acetyl-alpha-D-glucosamine <=> Undecaprenyl-diphospho-N-acetylmuramoyl-(N-acetylglucosamine)-L-alanyl-gamma-D-glutamyl-L-lysyl-D-alanyl-D-alanine + UDP (R05662, EC 2.4.1.227). Catalysed by UDP-N-acetylglucosamine--N-acetylmuramyl-(pentapeptide) pyrophosphoryl-undecaprenol N-acetylglucosamine transferase: HORIV_26640.
- UDP-N-acetylmuramoyl-L-alanyl-D-glutamate => UDP-N-acetylmuramoyl-L-alanyl-gamma-D-glutamyl-meso-2,6-diaminopimelate. ATP + UDP-N-acetylmuramoyl-L-alanyl-D-glutamate + meso-2,6-Diaminoheptanedioate <=> ADP + Orthophosphate + UDP-N-acetylmuramoyl-L-alanyl-gamma-D-glutamyl-meso-2,6-diaminopimelate (R02788, EC 6.3.2.13). Catalysed by UDP-N-acetylmuramoyl-L-alanyl-D-glutamate--2,6-diaminopimelate ligase: HORIV_26550.
- UDP-N-acetylmuramoyl-L-alanyl-gamma-D-glutamyl-meso-2,6-diaminopimelate + D-Alanyl-D-alanine => UDP-N-acetylmuramoyl-L-alanyl-D-glutamyl-6-carboxy-L-lysyl-D-alanyl-D-alanine. ATP + UDP-N-acetylmuramoyl-L-alanyl-gamma-D-glutamyl-meso-2,6-diaminopimelate + D-Alanyl-D-alanine <=> ADP + Orthophosphate + UDP-N-acetylmuramoyl-L-alanyl-D-glutamyl-6-carboxy-L-lysyl-D-alanyl-D-alanine (R04617, EC 6.3.2.10). Catalysed by UDP-N-acetylmuramoyl-tripeptide--D-alanyl-D-alanine ligase: HORIV_26580.
- UDP-N-acetylmuramoyl-L-alanyl-D-glutamyl-6-carboxy-L-lysyl-D-alanyl-D-alanine + di-trans,poly-cis-Undecaprenyl phosphate => Undecaprenyl-diphospho-N-acetylmuramoyl-L-alanyl-D-glutamyl-meso-2,6-diaminopimeloyl-D-alanyl-D-alanine. UDP-N-acetylmuramoyl-L-alanyl-D-glutamyl-6-carboxy-L-lysyl-D-alanyl-D-alanine + di-trans,poly-cis-Undecaprenyl phosphate <=> UMP + Undecaprenyl-diphospho-N-acetylmuramoyl-L-alanyl-D-glutamyl-meso-2,6-diaminopimeloyl-D-alanyl-D-alanine (R05630, EC 2.7.8.13). Catalysed by phospho-N-acetylmuramoyl-pentapeptide-transferase: mraY.
- Undecaprenyl-diphospho-N-acetylmuramoyl-L-alanyl-D-glutamyl-meso-2,6-diaminopimeloyl-D-alanyl-D-alanine => Undecaprenyl-diphospho-N-acetylmuramoyl-(N-acetylglucosamine)-L-alanyl-D-glutamyl-meso-2,6-diaminopimeloyl-D-alanyl-D-alanine. Undecaprenyl-diphospho-N-acetylmuramoyl-L-alanyl-D-glutamyl-meso-2,6-diaminopimeloyl-D-alanyl-D-alanine + UDP-N-acetyl-alpha-D-glucosamine <=> Undecaprenyl-diphospho-N-acetylmuramoyl-(N-acetylglucosamine)-L-alanyl-D-glutamyl-meso-2,6-diaminopimeloyl-D-alanyl-D-alanine + UDP (R05032, EC 2.4.1.227). Catalysed by UDP-N-acetylglucosamine--N-acetylmuramyl-(pentapeptide) pyrophosphoryl-undecaprenol N-acetylglucosamine transferase: HORIV_26640.
- UDP-N-acetyl-3-(1-carboxyvinyl)-D-glucosamine => UDP-N-acetylmuramate. UDP-N-acetylmuramate + NADP+ <=> UDP-N-acetyl-3-(1-carboxyvinyl)-D-glucosamine + NADPH + H+ (R03192, EC 1.3.1.98). Catalysed by UDP-N-acetylmuramate dehydrogenase: HORIV_27060.
- D-Alanine <=> D-Alanyl-D-alanine. ATP + 2 D-Alanine <=> ADP + Orthophosphate + D-Alanyl-D-alanine (R01150, EC 6.3.2.4). Catalysed by D-alanine-D-alanine ligase: HORIV_26680.
- trans,trans-Farnesyl diphosphate => di-trans,poly-cis-Undecaprenyl diphosphate. trans,trans-Farnesyl diphosphate + 8 Isopentenyl diphosphate <=> di-trans,poly-cis-Undecaprenyl diphosphate + 8 Diphosphate (R06447, EC 2.5.1.31). Catalysed by undecaprenyl diphosphate synthase: uppS (HORIV_07140).
- di-trans,poly-cis-Undecaprenyl diphosphate => di-trans,poly-cis-Undecaprenyl phosphate. di-trans,poly-cis-Undecaprenyl diphosphate + H2O <=> di-trans,poly-cis-Undecaprenyl phosphate + Orthophosphate (R05627, EC 3.6.1.27). Catalysed by undecaprenyl-diphosphatase: uppP1 (HORIV_73230); undecaprenyl-diphosphatase: HORIV_03310, HORIV_28590.

Other genes on the map:
- HORIV_51240: hypothetical protein [K03814; EC 2.4.99.28]
- HORIV_10660: hypothetical protein [K05366; EC 2.4.99.28, 3.4.16.4]
- HORIV_39280: hypothetical protein [K05515; EC 3.4.16.4]
- HORIV_26510: hypothetical protein [K03587; EC 3.4.16.4]
- HORIV_39200: hypothetical protein [K07258; EC 3.4.16.4]
- HORIV_56060: hypothetical protein [K07259; EC 3.4.16.4, 3.4.21.-]

This pathway is Peptidoglycan biosynthesis - Vreelandella olivaria.
KEGG pathway hol00550
Class: Metabolism > Glycan biosynthesis and metabolism
